N(7)-methylguanine-tRNA biosynthesis in Alkanindiges hydrocarboniclasticus

Class: tRNA modification. Proteins placed by automatic annotation (unreviewed entries).

Member: tRNA (guanine(46)-N(7))-methyltransferase (EC 2.1.1.33). Genes: trmB (BKE30_07280, A0A1S8CVR0)
  guanosine(46) in tRNA + S-adenosyl-L-methionine = N(7)-methylguanosine(46) in tRNA + S-adenosyl-L-homocysteine [RHEA:42708]
